A KEGG organism pathway
Organism: Tribolium castaneum (red flour beetle) (Eukaryotes > Animals > Insects > Coleoptera)
Genes are placed on KEGG's reference pathway by orthology. The organism may not use every step.

Reactions:
* Succinate + Quinone => Fumarate + Hydroquinone. Quinone + Succinate <=> Hydroquinone + Fumarate (R02164, EC 1.3.5.1). Catalysed by succinate dehydrogenase (ubiquinone) flavoprotein subunit: 664239, 657039; succinate dehydrogenase (ubiquinone) iron-sulfur subunit: 663097, SdhB (658066); succinate dehydrogenase (ubiquinone) cytochrome b560 subunit: 661195, 661139; succinate dehydrogenase (ubiquinone) membrane anchor subunit: SdhD (660493).
* Ubiquinone + NADH + H+ => Ubiquinol + NAD+. Ubiquinone + NADH + H+ + 4 H+ <=> Ubiquinol + NAD+ + 4 H+ (R11945, EC 7.1.1.2). Catalysed by NADH-ubiquinone oxidoreductase chain 1: ND1 (803824); NADH-ubiquinone oxidoreductase chain 2: ND2 (803823); NADH-ubiquinone oxidoreductase chain 3: ND3 (803821); NADH-ubiquinone oxidoreductase chain 4: ND4 (803822); NADH-ubiquinone oxidoreductase chain 4L: ND4L (803819); NADH-ubiquinone oxidoreductase chain 5: ND5 (803820); NADH-ubiquinone oxidoreductase chain 6: ND6 (803818); NADH dehydrogenase (ubiquinone) Fe-S protein 1: ND-75 (662618); NADH dehydrogenase (ubiquinone) Fe-S protein 2: 660813, ND-49 (661641); NADH dehydrogenase (ubiquinone) Fe-S protein 3: ND-30 (658397); NADH dehydrogenase (ubiquinone) Fe-S protein 7: 655618; NADH dehydrogenase (ubiquinone) Fe-S protein 8: ND-23 (655065); NADH dehydrogenase (ubiquinone) flavoprotein 1: ND-51 (659459); NADH dehydrogenase (ubiquinone) flavoprotein 2: ND-24 (657790).
* Ubiquinone + Succinate <=> Ubiquinol + Fumarate (R13223, EC 1.3.5.1). Catalysed by succinate dehydrogenase (ubiquinone) flavoprotein subunit: 664239, 657039; succinate dehydrogenase (ubiquinone) iron-sulfur subunit: 663097, SdhB.

Other genes on the map:
* ND-18 (664573): NADH dehydrogenase (ubiquinone) Fe-S protein 4 [K03937]
* ND-15 (662710): NADH dehydrogenase (ubiquinone) Fe-S protein 5, 15kDa (NADH-coenzyme Q reductase) [K03938]
* ND-13A (662849): NADH dehydrogenase [ubiquinone] iron-sulfur protein 6, mitochondrial [K03939]
* 656487: hypothetical protein [K03945]
* 100142126: hypothetical protein [K03945]
* ND-B8 (663864): NADH dehydrogenase [ubiquinone] 1 alpha subcomplex subunit 2 [K03946]
* ND-MLRQ (662333): cytochrome c oxidase subunit NDUFA4 [K03948]
* ND-13B (100142590): NADH dehydrogenase [ubiquinone] 1 alpha subcomplex subunit 5 [K03949]
* ND-B14 (657791): NADH dehydrogenase [ubiquinone] 1 alpha subcomplex subunit 6 [K03950]
* CI-B14-5a (664057): NADH dehydrogenase (ubiquinone) 1 alpha subcomplex, 7, 14.5kDa [K03951]
* ND-19 (663406): NADH dehydrogenase (ubiquinone) 1 alpha subcomplex, 8 [K03952]
* ND-39 (664127): NADH dehydrogenase [ubiquinone] 1 alpha subcomplex subunit 9, mitochondrial [K03953]
* ND-42 (660535): NADH dehydrogenase (ubiquinone) 1 alpha subcomplex, 10 [K03954]
* ND-ACP (655380): mitochondrial acyl carrier protein 1 [K03955]
* ND-B14.7 (659867): uncharacterized LOC659867 [K03956]
* ND-B16.6 (655421): NADH dehydrogenase (ubiquinone) 1 alpha subcomplex, 13 [K11353]
* ND-MNLL (100141571): uncharacterized LOC100141571 [K03957]
* 659363: NADH dehydrogenase [ubiquinone] 1 beta subcomplex subunit 2, mitochondrial [K03958]
* ND-B12 (664104): NADH dehydrogenase [ubiquinone] 1 beta subcomplex subunit 3 [K03959]
* ND-SGDH (660570): lethal neo18 [K03961]
* ND-B17 (661347): uncharacterized LOC661347 [K03962]
* ND-B18 (656548): NADH dehydrogenase (ubiquinone) 1 beta subcomplex, 7 [K03963]
* ND-ASHI (657394): NADH dehydrogenase (ubiquinone) 1 beta subcomplex, 8 [K03964]
* ND-B22 (662346): NADH dehydrogenase [ubiquinone] 1 beta subcomplex subunit 9 [K03965]
* ND-PDSW (661434): NADH dehydrogenase [ubiquinone] 1 beta subcomplex subunit 10 [K03966]
* NP15.6 (658529): NADH dehydrogenase [ubiquinone] 1 beta subcomplex subunit 11, mitochondrial [K11351]
* ND-B14.5B (658575): NADH dehydrogenase (ubiquinone) 1, subcomplex unknown, 2 [K03968]
* GLEAN_00043 (661125): ubiquinol-cytochrome c reductase, Rieske iron-sulfur polypeptide 1 [K00411; EC 7.1.1.8]
* 656326: cytochrome b-c1 complex subunit Rieske, mitochondrial [K00411; EC 7.1.1.8]
* CYTB (803817): cytochrome b [K00412]
* Cyt-c1 (660744): cytochrome c1, heme protein, mitochondrial [K00413]
* UQCR-C2 (656817): cytochrome b-c1 complex subunit 2, mitochondrial [K00415]
* UQCR-11 (657657): cytochrome b-c1 complex subunit 6, mitochondrial [K00416]
* 664078: cytochrome b-c1 complex subunit 7 [K00417]
* UQCR-Q (658931): ubiquinol-cytochrome c reductase, complex III subunit VII [K00418]
* ox (659925): ubiquinol-cytochrome c reductase complex 7.2kDa protein [K00419]
* 655328: cytochrome b-c1 complex subunit 10 [K00420]
* Cox10 (107398701): protoheme IX farnesyltransferase, mitochondrial [K02257; EC 2.5.1.141]
* COX3 (803825): cytochrome c oxidase subunit III [K02262]
* COX1 (803829): cytochrome c oxidase subunit I [K02256; EC 7.1.1.9]
* COX2 (803826): cytochrome c oxidase subunit II [K02261]
* Cox4 (655374): cytochrome c oxidase subunit IV [K02263]
* COX5A (658699): cytochrome c oxidase subunit 5A, mitochondrial [K02264]
* 656612: cytochrome c oxidase subunit 5B, mitochondrial [K02265]
* 662858: cytochrome c oxidase subunit 6A2, mitochondrial [K02266]
* 100141523: cytochrome c oxidase subunit 6C [K02268]
* cox-a (656527): cytochrome c oxidase subunit 6C-1 [K02268]
* cox-b (656279): cytochrome c oxidase subunit 6C [K02268]
* COX7AL (660325): cytochrome c oxidase subunit 7A1, mitochondrial [K02270]
* 103314312: cytochrome c oxidase subunit 7A, mitochondrial-like [K02270]
* Cox7c (658950): cytochrome c oxidase subunit VIIc [K02272]
* COX8 (107398271): uncharacterized LOC107398271 [K02273]
* Cox11 (663542): cytochrome c oxidase assembly protein COX11, mitochondrial [K02258]
* 660402: cytochrome c oxidase assembly protein COX15 homolog [K02259; EC 1.17.99.9]
* 655875: cytochrome c oxidase copper chaperone [K02260]
* 659690: cytochrome c-2 [K08738]
* blw (655823): ATP synthase subunit alpha, mitochondrial [K02132]
* ATPsynbeta (661213): ATP synthase-beta [K02133; EC 7.1.2.2]
* ATPsyngamma (661473): ATP synthase subunit gamma, mitochondrial [K02136]
* ATPsyndelta (656683): ATP synthase subunit delta, mitochondrial [K02134]
* sun (658713): stunted [K02135]
* ATPsynO (657168): oligomycin sensitivity-conferring protein [K02137]
* ATP6 (803828): ATP synthase F0 subunit 6 [K02126]
* ATPsynB (661851): ATP synthase subunit b, mitochondrial [K02127]
* 655995: ATP synthase lipid-binding protein, mitochondrial [K02128]
* ATP5H (657326): ATP synthase subunit d, mitochondrial [K02138]
* ATPsynE (657625): ATP synthase subunit e, mitochondrial [K02129]
* ATPsynF (660843): ATP synthase, H+ transporting, mitochondrial F0 complex, subunit F2 [K02130]
* ATPsynG (656758): ATP synthase subunit g, mitochondrial [K02140]
* ATPsynCF6 (657737): ATP synthase-coupling factor 6, mitochondrial [K02131]
* ATP8 (803827): ATP synthase F0 subunit 8 [K02125]
* NtpA (663322): NtpA [K02145; EC 7.1.2.2]
* Vha55 (656208): V-type proton ATPase subunit B [K02147]
* Vha44 (661302): V-type proton ATPase subunit C [K02148]
* 660332: V-type proton ATPase subunit D [K02149]
* 661586: V-type proton ATPase subunit D [K02149]
* Vha26 (659201): V-type proton ATPase subunit E [K02150]
* Vha14-1 (663894): V-type proton ATPase subunit F [K02151]
* 103312690: V-type proton ATPase subunit F [K02151]
* 658882: V-type proton ATPase subunit G [K02152]
* 662804: V-type proton ATPase subunit G [K02152]
* VhaSFD (657235): V-type proton ATPase subunit H [K02144]
* Vha100-1 (655096): V-type proton ATPase 116 kDa subunit a isoform 1 [K02154]
* Vha100-2 (656997): V-type proton ATPase 116 kDa subunit a isoform 1 [K02154]
* Vha16-1 (656327): V-type proton ATPase 16 kDa proteolipid subunit [K02155]
* VhaPPA1-1 (663904): VhaPPA1-1 [K03661]
* Atp6v0b (659959): ATPase, H+ transporting, lysosomal 21kDa, V0 subunit b [K03661]
* VhaAC39-1 (663777): V-type proton ATPase subunit d [K02146]
* 660587: V-type proton ATPase subunit e 2 [K02153]
* VhaAC45 (663029): uncharacterized LOC663029 [K03662]
* 657437: V-type proton ATPase subunit S1 [K03662]
* Nurf-38 (655413): inorganic pyrophosphatase [K11726; EC 3.6.1.1]

The pathway described above: Oxidative phosphorylation - Tribolium castaneum (red flour beetle)
KEGG pathway tca00190
Class: Metabolism > Energy metabolism

Modules complete in this genome:
* NADH:ubiquinone oxidoreductase, mitochondria (M00142)
* NADH dehydrogenase (ubiquinone) Fe-S protein/flavoprotein complex, mitochondria (M00143)
* Succinate dehydrogenase (ubiquinone) (M00148)
* Cytochrome bc1 complex respiratory unit (M00151)
* F-type ATPase, eukaryotes (M00158)
* V-type ATPase, eukaryotes (M00160)
